# Arginine and proline metabolism - Bombus pyrosoma
KEGG pathway bpyo00330
Organism: Bombus pyrosoma (Eukaryotes > Animals > Insects > Hymenoptera)
Genes are placed on KEGG's reference pathway by orthology. The organism may not use every step.
Class: Metabolism > Amino acid metabolism

Proline metabolism (module M00972, complete in this genome)
Step 1: L-Ornithine <=> L-Glutamate 5-semialdehyde. L-Ornithine + 2-Oxoglutarate <=> L-Glutamate 5-semialdehyde + L-Glutamate (R00667, EC 2.6.1.13). Catalysed by ornithine--oxo-acid transaminase: Oat (122575478).
Step 2: L-Glutamate 5-semialdehyde <=> (S)-1-Pyrroline-5-carboxylate. L-Glutamate 5-semialdehyde <=> (S)-1-Pyrroline-5-carboxylate + H2O (R03314). Non-enzymatic.
Step 3: (S)-1-Pyrroline-5-carboxylate <=> L-Proline. L-Proline + NAD+ <=> (S)-1-Pyrroline-5-carboxylate + NADH + H+ (R01248, EC 1.5.1.2). Catalysed by pyrroline-5-carboxylate reductase: P5cr (122567097), 122573620. Alternatively: L-Proline + NADP+ <=> (S)-1-Pyrroline-5-carboxylate + NADPH + H+ (R01251, EC 1.5.1.2). Catalysed by pyrroline-5-carboxylate reductase: P5cr, 122573620.
Step 4: L-Proline => (S)-1-Pyrroline-5-carboxylate. L-Proline + Quinone <=> (S)-1-Pyrroline-5-carboxylate + Hydroquinone (R01253, EC 1.5.5.2). Catalysed by proline dehydrogenase: slgA (122566874).

Proline biosynthesis, glutamate => proline (module M00015, complete in this genome)
Step 1: L-Glutamate => L-Glutamyl 5-phosphate. ATP + L-Glutamate <=> ADP + L-Glutamyl 5-phosphate (R00239, EC 2.7.2.11). Catalysed by delta-1-pyrroline-5-carboxylate synthetase: P5CS (122571459).
Step 2: L-Glutamyl 5-phosphate => L-Glutamate 5-semialdehyde. L-Glutamate 5-semialdehyde + Orthophosphate + NADP+ <=> L-Glutamyl 5-phosphate + NADPH + H+ (R03313, EC 1.2.1.41). Catalysed by delta-1-pyrroline-5-carboxylate synthetase: P5CS.
Step 3: L-Glutamate 5-semialdehyde <=> (S)-1-Pyrroline-5-carboxylate. L-Glutamate 5-semialdehyde <=> (S)-1-Pyrroline-5-carboxylate + H2O (R03314). Non-enzymatic.
Step 4: (S)-1-Pyrroline-5-carboxylate <=> L-Proline. Reaction R01251 (P5cr, 122573620), as in step 3 of module M00972.

Polyamine biosynthesis, arginine => ornithine => putrescine (module M00134, complete in this genome)
Step 1: L-Arginine => L-Ornithine. L-Arginine + H2O <=> L-Ornithine + Urea (R00551, EC 3.5.3.1). Catalysed by arginase: arg (122571436).
Step 2: L-Ornithine => Putrescine. L-Ornithine <=> Putrescine + CO2 (R00670, EC 4.1.1.17). Catalysed by ornithine decarboxylase: 122568540, 122568543, 122568544.

Polyamine biosynthesis, arginine => agmatine => putrescine => spermidine (module M00133, partly present)
Step 1: L-Arginine => Agmatine. Reaction R00566. No gene is listed for this step.
Step 2: Agmatine => Putrescine. Reaction R01157. No gene is listed for this step.
Step 3: New starting compound: S-Adenosyl-L-methionine => S-Adenosylmethioninamine. S-Adenosyl-L-methionine + H+ <=> S-Adenosylmethioninamine + CO2 (R00178, EC 4.1.1.50). Catalysed by S-adenosylmethionine decarboxylase: SamDC (122571760).
Step 4: S-Adenosylmethioninamine + Putrescine => Spermidine. S-Adenosylmethioninamine + Putrescine <=> 5'-Methylthioadenosine + Spermidine (R01920, EC 2.5.1.16). Catalysed by spermidine synthase: SpdS (122574448).

GABA biosynthesis, eukaryotes, putrescine => GABA (module M00135, partly present)
Step 1: Putrescine => N-Acetylputrescine. Reaction R01156. No gene is listed for this step.
Step 2: N-Acetylputrescine => N4-Acetylaminobutanal. N-Acetylputrescine + H2O + Oxygen <=> N4-Acetylaminobutanal + Ammonia + Hydrogen peroxide (R04025, EC 1.4.3.4). Catalysed by monoamine oxidase: 122573732.
Step 3: N4-Acetylaminobutanal => 4-Acetamidobutanoate. N4-Acetylaminobutanal + NAD+ + H2O <=> 4-Acetamidobutanoate + NADH + H+ (R05050, EC 1.2.1.3). Catalysed by aldehyde dehydrogenase (NAD+): Aldh (122570023), 122577193; aldehyde dehydrogenase family 7 member A1: Aldh7A1 (122570890).
Step 4: 4-Acetamidobutanoate => 4-Aminobutanoate. Reaction R01987. No gene is listed for this step.

Further reactions
L-Glutamate 5-semialdehyde => L-Glutamate. L-Glutamate 5-semialdehyde + NADP+ + H2O <=> L-Glutamate + NADPH + H+ (R13148, EC 1.2.1.88). Catalysed by 1-pyrroline-5-carboxylate dehydrogenase: P5CDh1 (122572281).
L-Arginine => L-Arginine phosphate. ATP + L-Arginine <=> ADP + L-Arginine phosphate (R00554, EC 2.7.3.3). Catalysed by arginine kinase: 122568656, Argk1 (122575792).
L-Arginine => N(omega)-Hydroxyarginine. L-Arginine + Oxygen + NADPH + H+ <=> N(omega)-Hydroxyarginine + NADP+ + H2O (R00558, EC 1.14.13.39). Catalysed by nitric-oxide synthase, brain: Nos (122566286).
N(omega)-Hydroxyarginine => Nitric oxide. NADPH + 2 N(omega)-Hydroxyarginine + 2 Oxygen + H+ <=> NADP+ + 2 Nitric oxide + 2 L-Citrulline + 2 H2O (R00111, EC 1.14.13.39). Catalysed by nitric-oxide synthase, brain: Nos.
4-Aminobutanoate => Homocarnosine. Homocarnosine + H2O <=> 4-Aminobutanoate + L-Histidine (R01992, EC 3.4.13.18). Catalysed by cytosolic nonspecific dipeptidase: Cndp2 (122569277).
4-Aminobutyraldehyde => 4-Aminobutanoate. 4-Aminobutyraldehyde + NADP+ + H2O <=> 4-Aminobutanoate + NADPH + H+ (R01986, EC 1.2.1.3). Catalysed by aldehyde dehydrogenase (NAD+): Aldh, 122577193; aldehyde dehydrogenase family 7 member A1: Aldh7A1.
4-Aminobutyraldehyde => 4-Aminobutanoate. 4-Aminobutyraldehyde + NAD+ + H2O <=> 4-Aminobutanoate + NADH + H+ (R02549, EC 1.2.1.3). Catalysed by aldehyde dehydrogenase (NAD+): Aldh, 122577193; aldehyde dehydrogenase family 7 member A1: Aldh7A1.
S-Adenosylmethioninamine + Spermidine => Spermine. S-Adenosylmethioninamine + Spermidine <=> 5'-Methylthioadenosine + Spermine (R02869, EC 2.5.1.22). Catalysed by spermine synthase: Sms (122566252).
Spermine => Spermidine. Spermine + Oxygen + H2O <=> Spermidine + 3-Aminopropanal + Hydrogen peroxide (R09076, EC 1.5.3.16). Catalysed by spermine oxidase: 122573609.
L-Glutamate 5-semialdehyde => L-Glutamate. L-Glutamate 5-semialdehyde + NAD+ + H2O <=> L-Glutamate + NADH + H+ (R00245, EC 1.2.1.88). Catalysed by 1-pyrroline-5-carboxylate dehydrogenase: P5CDh1.
(S)-1-Pyrroline-5-carboxylate => L-Glutamate. (S)-1-Pyrroline-5-carboxylate + NAD+ + 2 H2O <=> L-Glutamate + NADH + H+ (R00707, EC 1.2.1.88). Catalysed by 1-pyrroline-5-carboxylate dehydrogenase: P5CDh1.
L-Proline => Hydroxyproline. L-Proline + 2-Oxoglutarate + Oxygen <=> Hydroxyproline + Succinate + CO2 (R01252, EC 1.14.11.2). Catalysed by prolyl 4-hydroxylase: PH4alphaEFB (122573611).
L-1-Pyrroline-3-hydroxy-5-carboxylate => Hydroxyproline. Hydroxyproline + NAD+ <=> L-1-Pyrroline-3-hydroxy-5-carboxylate + NADH + H+ (R03291, EC 1.5.1.2). Catalysed by pyrroline-5-carboxylate reductase: P5cr, 122573620.
L-1-Pyrroline-3-hydroxy-5-carboxylate => Hydroxyproline. Hydroxyproline + NADP+ <=> L-1-Pyrroline-3-hydroxy-5-carboxylate + NADPH + H+ (R03293, EC 1.5.1.2). Catalysed by pyrroline-5-carboxylate reductase: P5cr, 122573620.
L-4-Hydroxyglutamate semialdehyde => L-erythro-4-Hydroxyglutamate. L-erythro-4-Hydroxyglutamate + NADH + H+ <=> L-4-Hydroxyglutamate semialdehyde + NAD+ + H2O (R05051, EC 1.2.1.88). Catalysed by 1-pyrroline-5-carboxylate dehydrogenase: P5CDh1.
L-erythro-4-Hydroxyglutamate => (4R)-4-Hydroxy-2-oxoglutarate. L-erythro-4-Hydroxyglutamate + 2-Oxoglutarate <=> (4R)-4-Hydroxy-2-oxoglutarate + L-Glutamate (R05052, EC 2.6.1.1). Catalysed by aspartate aminotransferase, cytoplasmic: Got1 (122575978); aspartate aminotransferase, mitochondrial: Got2 (122577942).
L-1-Pyrroline-3-hydroxy-5-carboxylate => L-erythro-4-Hydroxyglutamate. L-1-Pyrroline-3-hydroxy-5-carboxylate + NAD+ + 2 H2O <=> L-erythro-4-Hydroxyglutamate + NADH + H+ (R04444, EC 1.2.1.88). Catalysed by 1-pyrroline-5-carboxylate dehydrogenase: P5CDh1.
L-1-Pyrroline-3-hydroxy-5-carboxylate => L-erythro-4-Hydroxyglutamate. L-1-Pyrroline-3-hydroxy-5-carboxylate + NADP+ + 2 H2O <=> L-erythro-4-Hydroxyglutamate + NADPH + H+ (R04445, EC 1.2.1.88). Catalysed by 1-pyrroline-5-carboxylate dehydrogenase: P5CDh1.
D-Proline => 1-Pyrroline-2-carboxylate. D-Proline + Oxygen <=> 1-Pyrroline-2-carboxylate + Hydrogen peroxide (R02894, EC 1.4.3.3). Catalysed by D-amino-acid oxidase: Daao2 (122577816).

Modules complete in this genome
Polyamine biosynthesis, arginine => ornithine => putrescine (M00134)
Proline biosynthesis, glutamate => proline (M00015)
Proline degradation, proline => glutamate (M00970)
Proline metabolism (M00972)
